# Solute transport > carrier-mediated transport > APC superfamily > NCS-2 family

Organism: Trifolium pratense
Source: MapMan bin assignment (PLAZA 5.0)

Solute transport > carrier-mediated transport > APC superfamily > NCS-2 family > purine transporter (AZG) (3):
- TPR.G16122
- TPR.G24217
- TPR.G26161

Solute transport > carrier-mediated transport > APC superfamily > NCS-2 family > solute transporter (NAT) (21):
TPR.G212, TPR.G40132, TPR.G21136, TPR.G32087, TPR.G18186, TPR.G18173, TPR.G29842, TPR.G6745, TPR.G32392, TPR.G27225, TPR.G4428, TPR.G8011, TPR.G9531, TPR.G37460, TPR.G18179, TPR.G33707, TPR.G30039, TPR.G40131, TPR.G13688, TPR.G15078, TPR.G15585

Identifier: 24.2.3.3
Parent bin: Solute transport > carrier-mediated transport > APC superfamily
Child terms with annotated genes: Solute transport > carrier-mediated transport > APC superfamily > NCS-2 family > purine transporter (AZG) (3); Solute transport > carrier-mediated transport > APC superfamily > NCS-2 family > solute transporter (NAT) (21)
